Galactose metabolism in Notoacmeibacter ruber

Class: Carbohydrate metabolism. Proteins placed by automatic annotation (unreviewed entries).

Member: UDP-glucose 4-epimerase (EC 5.1.3.2). Genes: galE (D8780_14060, A0A3L7JG59)
  UDP-alpha-D-glucose = UDP-alpha-D-galactose [RHEA:22168]
